Adenosylcobalamin biosynthesis in Acetobacter oryzoeni

Class: Cofactor biosynthesis. Proteins placed by automatic annotation (unreviewed entries).

Sub-pathway: cob(II)yrinate a,c-diamide from sirohydrochlorin (anaerobic route)
Step 6 of 10: cobalt-precorrin-5B (C(1))-methyltransferase (EC 2.1.1.195). Genes: cbiD (EOV40_006680, A0A5B9GP71)
  Co-precorrin-5B + S-adenosyl-L-methionine = Co-precorrin-6A + S-adenosyl-L-homocysteine [RHEA:26285]
Step 10 of 10: cobyrinate a,c-diamide synthase (glutamine-hydrolyzing) (EC 6.3.5.11). Genes: cbiA (EOV40_010690, A0A5B9GKQ7)
  cob(II)yrinate + 2 L-glutamine + 2 ATP + 2 H2O = cob(II)yrinate a,c diamide + 2 L-glutamate + 2 ADP + 2 phosphate + 2 H(+) [RHEA:26289]

Sub-pathway: adenosylcobalamin from cob(II)yrinate a,c-diamide
Step 2 of 7: corrinoid adenosyltransferase (EC 2.5.1.17). Genes: EOV40_003330 (A0A5B9GFC8)
  2 cob(II)yrinate a,c diamide + reduced [electron-transfer flavoprotein] + 2 ATP = 2 adenosylcob(III)yrinate a,c-diamide + 2 triphosphate + oxidized [electron-transfer flavoprotein] + 3 H(+) [RHEA:11528]
  2 cob(II)alamin + reduced [electron-transfer flavoprotein] + 2 ATP = 2 adenosylcob(III)alamin + 2 triphosphate + oxidized [electron-transfer flavoprotein] + 3 H(+) [RHEA:28671]
Step 2 of 7: corrinoid adenosyltransferase (EC 2.5.1.17). Genes: cobO (EOV40_010680, A0A5B9GK08)
  2 cob(II)alamin + reduced [electron-transfer flavoprotein] + 2 ATP = 2 adenosylcob(III)alamin + 2 triphosphate + oxidized [electron-transfer flavoprotein] + 3 H(+) [RHEA:28671]
  2 cob(II)yrinate a,c diamide + reduced [electron-transfer flavoprotein] + 2 ATP = 2 adenosylcob(III)yrinate a,c-diamide + 2 triphosphate + oxidized [electron-transfer flavoprotein] + 3 H(+) [RHEA:11528]
Step 5 of 7: adenosylcobinamide-phosphate guanylyltransferase (EC 2.7.7.62); adenosylcobinamide kinase (EC 2.7.1.156). Genes: cobU (EOV40_010645, A0A5B9GIK2)
  adenosylcob(III)inamide phosphate + GTP + H(+) = adenosylcob(III)inamide-GDP + diphosphate [RHEA:22712]
  adenosylcob(III)inamide + ATP = adenosylcob(III)inamide phosphate + ADP + H(+) [RHEA:15769]
  adenosylcob(III)inamide + GTP = adenosylcob(III)inamide phosphate + GDP + H(+) [RHEA:15765]
Step 7 of 7: adenosylcobinamide-GDP ribazoletransferase (EC 2.7.8.26). Genes: cobS (EOV40_010655, A0A5B9GJ92)
  alpha-ribazole + adenosylcob(III)inamide-GDP = adenosylcob(III)alamin + GMP + H(+) [RHEA:16049]
  alpha-ribazole 5'-phosphate + adenosylcob(III)inamide-GDP = adenosylcob(III)alamin 5'-phosphate + GMP + H(+) [RHEA:23560]

Not placed at a step:
Member: threonine-phosphate decarboxylase (EC 4.1.1.81). Genes: EOV40_010660 (A0A5B9GLE1)
  O-phospho-L-threonine + H(+) = (R)-1-aminopropan-2-yl phosphate + CO2 [RHEA:11492]
Other members. Genes: cbiE (EOV40_006695, A0A5B9GGS2), EOV40_006710 (A0A5B9GGS7), EOV40_006715 (A0A5B9GH39), EOV40_006700 (A0A5B9GIV6), cobM (EOV40_006685, A0A5B9GL50), cobJ (EOV40_006705, A0A5B9GMB4), cobQ (EOV40_010675, A0A5B9GMP5), cobD (EOV40_010665, A0A5B9GRE6)
